L-isoleucine biosynthesis in Oryzicola mucosus

Class: Amino-acid biosynthesis. Proteins placed by automatic annotation (unreviewed entries).

Sub-pathway: 2-oxobutanoate from L-threonine
Step 1 of 1: threonine ammonia-lyase (EC 4.3.1.19). Genes: ilvA (ICI42_16600, A0A8J6U5H8)
  L-threonine = 2-oxobutanoate + NH4(+) [RHEA:22108]

Sub-pathway: 2-oxobutanoate from pyruvate
Step 1 of 3: (R)-citramalate synthase (EC 2.3.3.21). Genes: ICI42_14225 (A0A8J6PQ27)
  pyruvate + acetyl-CoA + H2O = (3R)-citramalate + CoA + H(+) [RHEA:19045]

Sub-pathway: L-isoleucine from 2-oxobutanoate
Step 1 of 4: acetolactate synthase (EC 2.2.1.6). Genes: ICI42_08895 (A0A8J6PGB5), ilvN (ICI42_08900, A0A8J6Q1N5)
  2 pyruvate + H(+) = (2S)-2-acetolactate + CO2 [RHEA:25249]
Step 2 of 4: ketol-acid reductoisomerase (NADP(+)) (EC 1.1.1.86); ketol-acid reductoisomerase [NAD(P)(+)] (EC 1.1.1.383). Genes: ilvC (ICI42_08955, A0A8J6PUK6)
  (2R)-2,3-dihydroxy-3-methylbutanoate + NADP(+) = (2S)-2-acetolactate + NADPH + H(+) [RHEA:22068]
  (2R,3R)-2,3-dihydroxy-3-methylpentanoate + NADP(+) = (S)-2-ethyl-2-hydroxy-3-oxobutanoate + NADPH + H(+) [RHEA:13493]
Step 3 of 4: dihydroxy-acid dehydratase (EC 4.2.1.9). Genes: ilvD (ICI42_02675, A0A8J6PLX2)
  (2R,3R)-2,3-dihydroxy-3-methylpentanoate = (S)-3-methyl-2-oxopentanoate + H2O [RHEA:27694]
  (2R)-2,3-dihydroxy-3-methylbutanoate = 3-methyl-2-oxobutanoate + H2O [RHEA:24809]
Step 4 of 4: branched-chain-amino-acid transaminase (EC 2.6.1.42). Genes: ICI42_14870 (A0A8J6PLV0)
  L-leucine + 2-oxoglutarate = 4-methyl-2-oxopentanoate + L-glutamate [RHEA:18321]
  L-isoleucine + 2-oxoglutarate = (S)-3-methyl-2-oxopentanoate + L-glutamate [RHEA:24801]
  L-valine + 2-oxoglutarate = 3-methyl-2-oxobutanoate + L-glutamate [RHEA:24813]
Step 4 of 4: branched-chain-amino-acid transaminase (EC 2.6.1.42). Genes: ilvE (ICI42_07840, A0A8J6PMT3)
  L-isoleucine + 2-oxoglutarate = (S)-3-methyl-2-oxopentanoate + L-glutamate [RHEA:24801]
  L-leucine + 2-oxoglutarate = 4-methyl-2-oxopentanoate + L-glutamate [RHEA:18321]
  L-valine + 2-oxoglutarate = 3-methyl-2-oxobutanoate + L-glutamate [RHEA:24813]
